Glycogen metabolism in Fischerella major NIES-592

Class: Glycan biosynthesis. Proteins placed by automatic annotation (unreviewed entries).

Other members. Genes: NIES592_06560 (A0A1U7H3K2)
